Subunit: DDX39B
Organism: Homo sapiens

Predicted complexes listed under this subunit:
1. DDX39A, DDX39B [hu.MAP2]
2. ZC3H11A, DDX39B, THOC1 [hu.MAP2]
3. DDX39A, ZC3H11A, DDX39B, THOC2 [hu.MAP3]
4. DDX39A, ZC3H11A, DDX39B, THOC2, SPEN [hu.MAP3]
5. DDX39A, ZC3H11A, DDX39B, THOC7, THOC2, THOC3, SPEN [hu.MAP3]